# Glyoxylate and dicarboxylate metabolism - Naumovozyma dairenensis
KEGG pathway ndi00630
Organism: Naumovozyma dairenensis (Eukaryotes > Fungi > Ascomycetes > Saccharomycetes)
Derived from the reference map by orthology, which does not show that the pathway is active here.
Class: Metabolism > Carbohydrate metabolism

[Glyoxylate cycle (module M00012, complete in this genome)]
(1) Acetyl-CoA + Oxaloacetate <=> Citrate. Citrate + CoA <=> Acetyl-CoA + H2O + Oxaloacetate (R00351, EC 2.3.3.1). Catalysed by citrate synthase: NDAI0B02160 (NDAI_0B02160), NDAI0G04410 (NDAI_0G04410).
(2) Citrate <=> cis-Aconitate. Citrate <=> cis-Aconitate + H2O (R01325, EC 4.2.1.3). Catalysed by aconitate hydratase: NDAI0D02890 (NDAI_0D02890).
(3) cis-Aconitate <=> Isocitrate. Isocitrate <=> cis-Aconitate + H2O (R01900, EC 4.2.1.3). Catalysed by aconitate hydratase: NDAI0D02890.
(4) Isocitrate => Glyoxylate. Isocitrate <=> Succinate + Glyoxylate (R00479, EC 4.1.3.1). Catalysed by isocitrate/methylisocitrate lyase: NDAI0C06140 (NDAI_0C06140), NDAI0E04820 (NDAI_0E04820).
(5) Acetyl-CoA + Glyoxylate <=> (S)-Malate. (S)-Malate + CoA <=> Acetyl-CoA + H2O + Glyoxylate (R00472, EC 2.3.3.9). Catalysed by malate synthase: NDAI0F00990 (NDAI_0F00990), NDAI0F02780 (NDAI_0F02780).
(6) (S)-Malate <=> Oxaloacetate. (S)-Malate + NAD+ <=> Oxaloacetate + NADH + H+ (R00342, EC 1.1.1.37). Catalysed by malate dehydrogenase: NDAI0C00340 (NDAI_0C00340), NDAI0E01670 (NDAI_0E01670), NDAI0G03940 (NDAI_0G03940).

[Photorespiration (module M00532, partly present)]
(1) D-Ribulose 1,5-bisphosphate => 2-Phosphoglycolate + 3-Phospho-D-glycerate. Reaction R03140. No gene is listed for this step.
(2) 2-Phosphoglycolate => Glycolate. Reaction R01334. No gene is listed for this step.
(3) Glycolate + Oxygen <=> Glyoxylate + Hydrogen peroxide. Reaction R00475. No gene is listed for this step.
(4) Hydrogen peroxide => Oxygen. 2 Hydrogen peroxide <=> Oxygen + 2 H2O (R00009, EC 1.11.1.6). Catalysed by catalase: NDAI0C05230 (NDAI_0C05230), NDAI0G01320 (NDAI_0G01320).
(5) From the product of step 3: Glyoxylate + L-Glutamate => 2-Oxoglutarate + Glycine. Glycine + 2-Oxoglutarate <=> Glyoxylate + L-Glutamate (R00372, EC 2.6.1.44). Catalysed by alanine-glyoxylate transaminase / serine-glyoxylate transaminase / serine-pyruvate transaminase: NDAI0G03130 (NDAI_0G03130).
- Alternative to step 5: Glyoxylate => Glycine. L-Alanine + Glyoxylate <=> Pyruvate + Glycine (R00369, EC 2.6.1.44). Catalysed by alanine-glyoxylate transaminase / serine-glyoxylate transaminase / serine-pyruvate transaminase: NDAI0G03130.
(6) Glycine => L-Serine. 5,10-Methylenetetrahydrofolate + Glycine + H2O <=> Tetrahydrofolate + L-Serine (R00945, EC 2.1.2.1). Catalysed by glycine hydroxymethyltransferase: NDAI0B04670 (NDAI_0B04670), NDAI0G03140 (NDAI_0G03140).
(7) L-Serine + Glyoxylate <=> Hydroxypyruvate + Glycine (R00588, EC 2.6.1.45). Catalysed by alanine-glyoxylate transaminase / serine-glyoxylate transaminase / serine-pyruvate transaminase: NDAI0G03130.
(8) Hydroxypyruvate => D-Glycerate. D-Glycerate + NAD+ <=> Hydroxypyruvate + NADH + H+ (R01388, EC 1.1.1.26). Catalysed by glyoxylate reductase: NDAI0F04250 (NDAI_0F04250).
(9) D-Glycerate => 3-Phospho-D-glycerate. ATP + D-Glycerate <=> ADP + 3-Phospho-D-glycerate (R01514, EC 2.7.1.31). Catalysed by D-glycerate 3-kinase: NDAI0D02280 (NDAI_0D02280).
(10) From the product of step 7: Glycine => Ammonia. Glycine + Tetrahydrofolate + NAD+ <=> 5,10-Methylenetetrahydrofolate + Ammonia + CO2 + NADH + H+ (R01221, EC 1.4.1.27). Catalysed by glycine cleavage system P protein (glycine dehydrogenase): NDAI0I01060 (NDAI_0I01060); dihydrolipoyl dehydrogenase: NDAI0C06400 (NDAI_0C06400); glycine cleavage system T protein (aminomethyltransferase): NDAI0A05880 (NDAI_0A05880); glycine cleavage system H protein: NDAI0H01930 (NDAI_0H01930).

[Further reactions]
- Acetyl-CoA => Acetoacetyl-CoA. 2 Acetyl-CoA <=> CoA + Acetoacetyl-CoA (R00238, EC 2.3.1.9). Catalysed by acetyl-CoA C-acetyltransferase: NDAI0E03200 (NDAI_0E03200).
- Oxalate => Oxalyl-CoA. ATP + Oxalate + CoA <=> AMP + Diphosphate + Oxalyl-CoA (R01558, EC 6.2.1.8). Catalysed by oxalate---CoA ligase: NDAI0F01840 (NDAI_0F01840).
- Glycolate <=> Glyoxylate. Glycolate + NAD+ <=> Glyoxylate + NADH + H+ (R00717, EC 1.1.1.26). Catalysed by glyoxylate reductase: NDAI0F04250.
- L-Glutamate => L-Glutamine. ATP + L-Glutamate + Ammonia <=> ADP + Orthophosphate + L-Glutamine (R00253, EC 6.3.1.2). Catalysed by glutamine synthetase: NDAI0A01290 (NDAI_0A01290).
- Acetate => Acetyl-CoA. ATP + Acetate + CoA <=> AMP + Diphosphate + Acetyl-CoA (R00235, EC 6.2.1.1). Catalysed by acetyl-CoA synthetase: NDAI0A01240 (NDAI_0A01240), NDAI0G02350 (NDAI_0G02350), NDAI0H02010 (NDAI_0H02010).

[Compounds on the reference map, across all species]
Oxygen; CO2; Ammonia; Pyruvate; Acetyl-CoA; L-Glutamate; 2-Oxoglutarate; Hydrogen peroxide; Acetate; Oxaloacetate; Glycine; Succinate; Glyoxylate; Formate; L-Glutamine; L-Serine; Succinyl-CoA; Propanoyl-CoA; Glycerone phosphate; Butanoyl-CoA; (S)-Malate; Citrate; Glycolate; Hydroxypyruvate; 3-Phospho-D-glycerate; Oxalate; D-Glycerate; Glycolaldehyde; Isocitrate; Oxalyl-CoA; Acetoacetyl-CoA; cis-Aconitate; meso-Tartaric acid; 2-Phospho-D-glycerate; (S)-Methylmalonyl-CoA; Formyl-CoA; Crotonoyl-CoA; Pentanoyl-CoA; (R,R)-Tartaric acid; Dihydroxyfumarate; 2-Phosphoglycolate; 4-Hydroxy-2-oxoglutarate; 2-Hydroxy-3-oxopropanoate; D-Ribulose 1,5-bisphosphate; (R)-Methylmalonyl-CoA; Ethylene glycol; Mesaconate; 3-Ethylmalate; 3-Oxalomalate; 3-Propylmalate; Formyl phosphate; 2-Hydroxy-3-oxoadipate; 2-Hydroxy-3-oxosuccinate; trans-2,3-Epoxysuccinate; (R)-3-Hydroxybutanoyl-CoA; L-threo-3-Methylaspartate; L-Malyl-CoA; L-erythro-3-Methylmalyl-CoA; 2-Methylfumaryl-CoA; N-Formylderivatives; (2S)-Ethylmalonyl-CoA; (2S)-Methylsuccinyl-CoA; (2R)-Ethylmalonyl-CoA; D-Ribulose 1-phosphate

[Modules complete in this genome]
- Glyoxylate cycle (M00012)
- Glycine cleavage system (M00621)

[Related pathways]
- Glycolysis / Gluconeogenesis; Citrate cycle (TCA cycle); Pentose phosphate pathway; Ascorbate and aldarate metabolism; Fatty acid degradation; Purine metabolism; Alanine, aspartate and glutamate metabolism; Glycine, serine and threonine metabolism; Pyruvate metabolism; Carbon fixation by Calvin cycle; Vitamin B6 metabolism; Nitrogen metabolism
